UDP-alpha-D-glucuronate biosynthesis in Knoellia subterranea KCTC 19937

Class: Nucleotide-sugar biosynthesis. Proteins placed by automatic annotation (unreviewed entries).

Sub-pathway: UDP-alpha-D-glucuronate from UDP-alpha-D-glucose
Step 1 of 1: UDP-glucose 6-dehydrogenase (EC 1.1.1.22). Genes: N803_05595 (A0A0A0JK32)
  UDP-alpha-D-glucose + 2 NAD(+) + H2O = UDP-alpha-D-glucuronate + 2 NADH + 3 H(+) [RHEA:23596]
